1,4-dihydroxy-2-naphthoate biosynthesis in Saccharococcus thermophilus

Class: Quinol/quinone metabolism. Proteins placed by automatic annotation (unreviewed entries).

Sub-pathway: 1,4-dihydroxy-2-naphthoate from chorismate
Step 1 of 7: isochorismate synthase (EC 5.4.4.2). Genes: menF (BDD39_002356, A0A846MJN4)
  chorismate = isochorismate [RHEA:18985]
Step 2 of 7: 2-succinyl-5-enolpyruvyl-6-hydroxy-3-cyclohexene-1-carboxylic-acid synthase (EC 2.2.1.9). Genes: menD (BDD39_002355, A0A846MJN7)
  isochorismate + 2-oxoglutarate + H(+) = 5-enolpyruvoyl-6-hydroxy-2-succinyl-cyclohex-3-ene-1-carboxylate + CO2 [RHEA:25593]
Step 3 of 7: 2-succinyl-6-hydroxy-2,4-cyclohexadiene-1-carboxylate synthase (EC 4.2.99.20). Genes: menH (BDD39_002354, A0A846MJR7)
  5-enolpyruvoyl-6-hydroxy-2-succinyl-cyclohex-3-ene-1-carboxylate = (1R,6R)-6-hydroxy-2-succinyl-cyclohexa-2,4-diene-1-carboxylate + pyruvate [RHEA:25597]
Step 4 of 7: o-succinylbenzoate synthase (EC 4.2.1.113). Genes: menC (BDD39_002572, A0A846MK92)
  (1R,6R)-6-hydroxy-2-succinyl-cyclohexa-2,4-diene-1-carboxylate = 2-succinylbenzoate + H2O [RHEA:10196]
Step 5 of 7: o-succinylbenzoate--CoA ligase (EC 6.2.1.26). Genes: menE (BDD39_002352, A0A846MJM4)
  2-succinylbenzoate + ATP + CoA = 2-succinylbenzoyl-CoA + AMP + diphosphate [RHEA:17009]
Step 6 of 7: 1,4-dihydroxy-2-naphthoyl-CoA synthase (EC 4.1.3.36). Genes: menB (BDD39_002353, A0A846MJP4)
  2-succinylbenzoyl-CoA + H(+) = 1,4-dihydroxy-2-naphthoyl-CoA + H2O [RHEA:26562]
